IMP biosynthesis via de novo pathway in Sphingopyxis indica

Class: Purine metabolism. Proteins placed by automatic annotation (unreviewed entries).

Sub-pathway: IMP from 5-formamido-1-(5-phospho-D-ribosyl)imidazole-4-carboxamide
Step 1 of 1: IMP cyclohydrolase (EC 3.5.4.10); phosphoribosylaminoimidazolecarboxamide formyltransferase (EC 2.1.2.3). Genes: purH (SAMN06295955_1129, A0A239K0W6)
  IMP + H2O = 5-formamido-1-(5-phospho-D-ribosyl)imidazole-4-carboxamide [RHEA:18445]
  (6R)-10-formyltetrahydrofolate + 5-amino-1-(5-phospho-beta-D-ribosyl)imidazole-4-carboxamide = 5-formamido-1-(5-phospho-D-ribosyl)imidazole-4-carboxamide + (6S)-5,6,7,8-tetrahydrofolate [RHEA:22192]

Sub-pathway: N(1)-(5-phospho-D-ribosyl)glycinamide from 5-phospho-alpha-D-ribose 1-diphosphate
Step 1 of 2: amidophosphoribosyltransferase (EC 2.4.2.14). Genes: purF (SAMN06295955_101585, A0A239E3P4)
  5-phospho-beta-D-ribosylamine + L-glutamate + diphosphate = 5-phospho-alpha-D-ribose 1-diphosphate + L-glutamine + H2O [RHEA:14905]
Step 2 of 2: phosphoribosylamine--glycine ligase (EC 6.3.4.13). Genes: purD (SAMN06295955_11456, A0A239KIX2)
  5-phospho-beta-D-ribosylamine + glycine + ATP = N(1)-(5-phospho-beta-D-ribosyl)glycinamide + ADP + phosphate + H(+) [RHEA:17453]

Sub-pathway: N(2)-formyl-N(1)-(5-phospho-D-ribosyl)glycinamide from N(1)-(5-phospho-D-ribosyl)glycinamide (10-formyl THF route)
Step 1 of 1: phosphoribosylglycinamide formyltransferase 1 (EC 2.1.2.2). Genes: purN (SAMN06295955_101738, A0A239EER6)
  N(1)-(5-phospho-beta-D-ribosyl)glycinamide + (6R)-10-formyltetrahydrofolate = N(2)-formyl-N(1)-(5-phospho-beta-D-ribosyl)glycinamide + (6S)-5,6,7,8-tetrahydrofolate + H(+) [RHEA:15053]

Sub-pathway: N(2)-formyl-N(1)-(5-phospho-D-ribosyl)glycinamide from N(1)-(5-phospho-D-ribosyl)glycinamide (formate route)
Step 1 of 1: phosphoribosylglycinamide formyltransferase 2 (EC 6.3.1.21). Genes: purT (SAMN06295955_10210, A0A239FD38)
  N(1)-(5-phospho-beta-D-ribosyl)glycinamide + formate + ATP = N(2)-formyl-N(1)-(5-phospho-beta-D-ribosyl)glycinamide + ADP + phosphate + H(+) [RHEA:24829]

Sub-pathway: 5-amino-1-(5-phospho-D-ribosyl)imidazole from N(2)-formyl-N(1)-(5-phospho-D-ribosyl)glycinamide
Step 1 of 2: phosphoribosylformylglycinamidine synthase (EC 6.3.5.3). Genes: purL (SAMN06295955_104200, A0A239H198), purS (SAMN06295955_12138, A0A239LB46)
  N(2)-formyl-N(1)-(5-phospho-beta-D-ribosyl)glycinamide + L-glutamine + ATP + H2O = 2-formamido-N(1)-(5-O-phospho-beta-D-ribosyl)acetamidine + L-glutamate + ADP + phosphate + H(+) [RHEA:17129]
Step 1 of 2: phosphoribosylformylglycinamidine synthase (EC 6.3.5.3); glutaminase (EC 3.5.1.2). Genes: purQ (SAMN06295955_12137, A0A239LBK4)
  N(2)-formyl-N(1)-(5-phospho-beta-D-ribosyl)glycinamide + L-glutamine + ATP + H2O = 2-formamido-N(1)-(5-O-phospho-beta-D-ribosyl)acetamidine + L-glutamate + ADP + phosphate + H(+) [RHEA:17129]
  L-glutamine + H2O = L-glutamate + NH4(+) [RHEA:15889]
Step 2 of 2: phosphoribosylformylglycinamidine cyclo-ligase (EC 6.3.3.1). Genes: purM (SAMN06295955_101739, A0A239EEY1)
  2-formamido-N(1)-(5-O-phospho-beta-D-ribosyl)acetamidine + ATP = 5-amino-1-(5-phospho-beta-D-ribosyl)imidazole + ADP + phosphate + H(+) [RHEA:23032]

Sub-pathway: 5-amino-1-(5-phospho-D-ribosyl)imidazole-4-carboxylate from 5-amino-1-(5-phospho-D-ribosyl)imidazole (N5-CAIR route)
Step 1 of 2: 5-(carboxyamino)imidazole ribonucleotide synthase (EC 6.3.4.18). Genes: purK (SAMN06295955_1117, A0A239JPG3)
  5-amino-1-(5-phospho-beta-D-ribosyl)imidazole + hydrogencarbonate + ATP = 5-carboxyamino-1-(5-phospho-D-ribosyl)imidazole + ADP + phosphate + 2 H(+) [RHEA:19317]
Step 2 of 2: 5-(carboxyamino)imidazole ribonucleotide mutase (EC 5.4.99.18). Genes: purE (SAMN06295955_1118, A0A239JQU3)
  5-carboxyamino-1-(5-phospho-D-ribosyl)imidazole + H(+) = 5-amino-1-(5-phospho-D-ribosyl)imidazole-4-carboxylate [RHEA:13193]

Sub-pathway: 5-amino-1-(5-phospho-D-ribosyl)imidazole-4-carboxamide from 5-amino-1-(5-phospho-D-ribosyl)imidazole-4-carboxylate
Step 1 of 2: phosphoribosylaminoimidazolesuccinocarboxamide synthase (EC 6.3.2.6). Genes: purC (SAMN06295955_12149, A0A239LB47)
  5-amino-1-(5-phospho-D-ribosyl)imidazole-4-carboxylate + L-aspartate + ATP = (2S)-2-[5-amino-1-(5-phospho-beta-D-ribosyl)imidazole-4-carboxamido]succinate + ADP + phosphate + 2 H(+) [RHEA:22628]
Step 2 of 2: adenylosuccinate lyase (EC 4.3.2.2). Genes: SAMN06295955_101691 (A0A239EBV1)
  (2S)-2-[5-amino-1-(5-phospho-beta-D-ribosyl)imidazole-4-carboxamido]succinate = 5-amino-1-(5-phospho-beta-D-ribosyl)imidazole-4-carboxamide + fumarate [RHEA:23920]
  N(6)-(1,2-dicarboxyethyl)-AMP = fumarate + AMP [RHEA:16853]

Sub-pathway: formate from 10-formyl-5,6,7,8-tetrahydrofolate
Step 1 of 1: formyltetrahydrofolate deformylase (EC 3.5.1.10). Genes: purU (SAMN06295955_10945, A0A239J5N5)
  (6R)-10-formyltetrahydrofolate + H2O = (6S)-5,6,7,8-tetrahydrofolate + formate + H(+) [RHEA:19833]
